A KEGG organism pathway
Organism: Mixta theicola (Prokaryotes > Bacteria > Enterobacteria > Mixta)
Genes are placed on KEGG's reference pathway by orthology. The organism may not use every step.

## Reactions
  Lactosylceramide => Glucosylceramide. Lactosylceramide + H2O <=> Glucosylceramide + D-Galactose (R03355, EC 3.2.1.23). Catalysed by beta-galactosidase: lacZ (C7M52_03449).
  Gangliotriaosylceramide-II3 sulfate => Lactosylceramide sulfate. Gangliotriaosylceramide-II3 sulfate + H2O <=> Lactosylceramide sulfate + N-Acetyl-D-galactosamine (R12963, EC 3.2.1.52). Catalysed by hexosaminidase: exo_I (C7M52_01544), chb (C7M52_02200).
  Globoside => alpha-D-Galactosyl-(1->4)-beta-D-galactosyl-(1->4)-beta-D-glucosyl-(1<->1)-ceramide. alpha-D-Galactosyl-(1->4)-beta-D-galactosyl-(1->4)-beta-D-glucosyl-(1<->1)-ceramide + N-Acetyl-D-galactosamine <=> Globoside + H2O (R04184, EC 3.2.1.52). Catalysed by hexosaminidase: exo_I, chb.
  N-Acetyl-D-galactosaminyl-(N-acetylneuraminyl)-D-galactosyl-D-glucosylceramide => GM3. N-Acetyl-D-galactosaminyl-(N-acetylneuraminyl)-D-galactosyl-D-glucosylceramide + H2O <=> GM3 + N-Acetyl-D-galactosamine (R04586, EC 3.2.1.52). Catalysed by hexosaminidase: exo_I, chb.
  GA2 => Lactosylceramide. GA2 + H2O <=> Lactosylceramide + N-Acetyl-D-galactosamine (R03492, EC 3.2.1.52). Catalysed by hexosaminidase: exo_I, chb.

The pathway described above: Sphingolipid metabolism - Mixta theicola
KEGG pathway mthi00600
Class: Metabolism > Lipid metabolism
